Organism: Achromobacter pestifer. Proteins placed by automatic annotation (unreviewed entries).

Member: aconitate hydratase (EC 4.2.1.3); 2-methylcitrate dehydratase (EC 4.2.1.79). Genes: prpD (LMG3431_04028, A0A6S7A475), FOC84_04475 (A0A7D4HXA7)
  citrate = D-threo-isocitrate [RHEA:10336]
  (2S,3S)-2-methylcitrate = 2-methyl-cis-aconitate + H2O [RHEA:17725]
Member: aconitate hydratase (EC 4.2.1.3); 2-methylisocitrate dehydratase (EC 4.2.1.99). Genes: acnB (LMG3431_01750, A0A6S6ZUT0), acnB (FOC84_23760, A0A7D4IAX6)
  citrate = D-threo-isocitrate [RHEA:10336]
  (2S,3R)-3-hydroxybutane-1,2,3-tricarboxylate = 2-methyl-cis-aconitate + H2O [RHEA:17941]
Member: methylisocitrate lyase (EC 4.1.3.30). Genes: prpB (LMG3431_04026, A0A6S6ZH48), prpB (FOC84_04465, A0A7D4HWX6)
  (2S,3R)-3-hydroxybutane-1,2,3-tricarboxylate = pyruvate + succinate [RHEA:16809]

Pathway: propanoate degradation (organic acid metabolism) in Achromobacter pestifer.
